A KEGG organism pathway
Organism: Trachypithecus francoisi (Francois's langur) (Eukaryotes > Animals > Mammals > Primates)
Projected from a reference pathway through KEGG orthologs, so not all of it need apply to this organism.

[Interactions and regulation (reference wiring, genes placed by orthology)]
LIF activates LIFR/IL6ST.
LIFR/IL6ST activates JAK1/JAK2/JAK3, GRB2 and PIK3CA group (PIK3CA, PIK3CB, PIK3CD, PIK3R1, PIK3R2, PIK3R3).
PIK3CA group indirectly activates AKT1/AKT3/AKT2.
GRB2 indirectly activates MAP2K1/MAP2K2.
MAP2K1/MAP2K2 activates MAPK3/MAPK1 by phosphorylation.
MAPK3/MAPK1 inhibits TBX3.
TBX3 induces expression of NANOG/117062024 [NANOG].
NANOG/117062024 [NANOG] induces expression of POU5F1/117062304 [POU5F]/117084906 [POU5F].
POU5F1/117062304 [POU5F]/117084906 [POU5F] induces expression of SOX2.
SOX2 induces expression of NANOG/117062024 [NANOG].
JAK1/JAK2/JAK3 activates STAT3.
STAT3 induces expression of KLF4 and MYC.
KLF4 induces expression of SOX2.
INHBA group (INHBA, INHBB, INHBC, INHBE) activates ACVR1B group (ACVR1B, ACVR1C, ACVR2A, ACVR2B).
ACVR1B group activates SMAD2/SMAD3.
NODAL activates ACVR1B group.
BMP4 activates BMPR1A group (BMPR1A, BMPR1B, ACVR1, BMPR2).
BMPR1A group activates SMAD1/SMAD5/SMAD9.
BMPR1A group indirectly inhibits MAPK3/MAPK1 and MAPK13 group (MAPK13, MAPK14, MAPK12, MAPK11).
SMAD1/SMAD5/SMAD9 induces expression of DUSP9 and ID1 group (ID1, ID2, ID3, ID4).
SMAD1/SMAD5/SMAD9 binds SMAD4.
DUSP9 inhibits MAPK3/MAPK1.
WNT1 group (WNT1, WNT2, WNT2B, WNT3, WNT3A, WNT4, WNT5A, WNT5B, WNT6, WNT7A, WNT7B, WNT8A, WNT8B, WNT9B, WNT9A, WNT10B, WNT10A, WNT11, WNT16, 117067034 [WNT3]) activates FZD2 group (FZD2, FZD3, FZD4, FZD8, FZD5, FZD6, FZD1, FZD7, FZD9, FZD10).
FZD2 group activates DVL2/DVL3/DVL1.
DVL2/DVL3/DVL1 inhibits GSK3B.
GSK3B inhibits CTNNB1 by phosphorylation.
CTNNB1 inhibits TCF3.
TCF3 represses expression of ESRRB.
The complex of APC/APC2 + AXIN1/AXIN2 + CTNNB1 activates TCF7.
SMAD2/SMAD3 binds SMAD4.
FGF2 activates FGFR1 group (FGFR1, FGFR2, FGFR3, FGFR4).
FGFR1 group activates HRAS/NRAS and PIK3CA group.
HRAS/NRAS activates RAF1/117084479 [RAF1].
RAF1/117084479 [RAF1] activates MAP2K1/MAP2K2 by phosphorylation.
IGF1 activates IGF1R.
IGF1R activates PIK3CA group.
WNT1 group activates FZD2 group.
GSK3B inhibits MYC by phosphorylation.

[Genes]
WNT2 (117072941): protein Wnt-2 [K00182]
WNT2B (117076502): protein Wnt-2b [K00182]
117067034: wingless-type MMTV integration site family, member 3 [K00312]
WNT3 (117067470): proto-oncogene Wnt-3 [K00312]
WNT3A (117074535): protein Wnt-3a [K00312]
WNT4 (117093159): protein Wnt-4 [K00408]
WNT5A (117083018): protein Wnt-5a isoform X1 [K00444]
WNT5B (117090718): protein Wnt-5b isoform X1 [K00444]
WNT6 (117094509): protein Wnt-6 [K00445]
WNT7A (117083292): protein Wnt-7a [K00572]
WNT7B (117096327): protein Wnt-7b [K00572]
WNT8A (117064599): protein Wnt-8a [K00714]
WNT8B (117068492): protein Wnt-8b [K00714]
PIK3CA (117083761): phosphatidylinositol 4,5-bisphosphate 3-kinase catalytic subunit alpha isoform isoform X1 [K00922; EC 2.7.1.153]
PIK3CB (117084122): phosphatidylinositol 4,5-bisphosphate 3-kinase catalytic subunit beta isoform [K00922; EC 2.7.1.153]
PIK3CD (117093348): phosphatidylinositol 4,5-bisphosphate 3-kinase catalytic subunit delta isoform isoform X1 [K00922; EC 2.7.1.153]
WNT9B (117067211): protein Wnt-9b [K01064]
WNT9A (117074665): protein Wnt-9a [K01064]
WNT10B (117090187): protein Wnt-10b [K01357]
WNT10A (117094507): protein Wnt-10a [K01357]
WNT11 (117080124): protein Wnt-11 [K01384]
WNT16 (117073269): protein Wnt-16 [K01558]
APC (117064818): adenomatous polyposis coli protein isoform X1 [K02085]
APC2 (117076657): adenomatous polyposis coli protein 2 isoform X1 [K02085]
CTNNB1 (117083938): catenin beta-1 isoform X1 [K02105]
AXIN1 (117097916): axin-1 isoform X1 [K02157]
FZD2 (117066878): frizzled-2 [K02235]
FZD3 (117094272): frizzled-3 isoform X1 [K02329]
DVL2 (117067800): segment polarity protein dishevelled homolog DVL-2 [K02353]
DVL3 (117083812): segment polarity protein dishevelled homolog DVL-3 isoform X1 [K02353]
DVL1 (117093472): segment polarity protein dishevelled homolog DVL-1 isoform X1 [K02353]
FZD4 (117081165): frizzled-4 isoform X1 [K02354]
FZD8 (117088210): frizzled-8 [K02375]
FZD5 (117094596): frizzled-5 [K02375]
FZD6 (117078854): frizzled-6 isoform X1 [K02376]
FZD1 (117072635): frizzled-1 [K02432]
FZD7 (117094645): frizzled-7 [K02432]
TCF7 (117065864): transcription factor 7 isoform X1 [K02620]
PIK3R1 (117065206): phosphatidylinositol 3-kinase regulatory subunit alpha isoform X1 [K02649]
PIK3R2 (117075022): phosphatidylinositol 3-kinase regulatory subunit beta [K02649]
PIK3R3 (117092662): phosphatidylinositol 3-kinase regulatory subunit gamma isoform X1 [K02649]
HRAS (117081688): GTPase HRas isoform X1 [K02833]
FZD9 (117073094): frizzled-9 [K02842]
FZD10 (117089178): frizzled-10 [K02842]
GSK3B (117083458): glycogen synthase kinase-3 beta isoform X1 [K03083; EC 2.7.11.26]
WNT1 (117090185): proto-oncogene Wnt-1 [K03209]
FGFR1 (117094867): fibroblast growth factor receptor 1 isoform X1 [K04362; EC 2.7.10.1]
GRB2 (117066678): growth factor receptor-bound protein 2 [K04364]
RAF1 (117083269): RAF proto-oncogene serine/threonine-protein kinase isoform X1 [K04366; EC 2.7.11.1]
117084479: LOW QUALITY PROTEIN: RAF proto-oncogene serine/threonine-protein kinase-like [K04366; EC 2.7.11.1]
MAP2K1 (117070473): dual specificity mitogen-activated protein kinase kinase 1 [K04368; EC 2.7.12.2]
MAP2K2 (117076490): dual specificity mitogen-activated protein kinase kinase 2 [K04369; EC 2.7.12.2]
MAPK3 (117087606): mitogen-activated protein kinase 3 isoform X1 [K04371; EC 2.7.11.24]
MAPK1 (117096627): mitogen-activated protein kinase 1 [K04371; EC 2.7.11.24]
MYC (117078846): myc proto-oncogene protein [K04377]
AXIN2 (117067402): axin-2 isoform X1 [K04385]
MAPK13 (117087120): mitogen-activated protein kinase 13 isoform X1 [K04441; EC 2.7.11.24]
MAPK14 (117087121): mitogen-activated protein kinase 14 isoform X1 [K04441; EC 2.7.11.24]
MAPK12 (117096273): mitogen-activated protein kinase 12 isoform X1 [K04441; EC 2.7.11.24]
MAPK11 (117096276): mitogen-activated protein kinase 11 [K04441; EC 2.7.11.24]
JAK2 (117098543): tyrosine-protein kinase JAK2 isoform X1 [K04447; EC 2.7.10.2]
AKT1 (117071286): RAC-alpha serine/threonine-protein kinase [K04456; EC 2.7.11.1]
AKT3 (117076331): RAC-gamma serine/threonine-protein kinase isoform X1 [K04456; EC 2.7.11.1]
AKT2 (117091956): RAC-beta serine/threonine-protein kinase isoform X1 [K04456; EC 2.7.11.1]
SMAD2 (117063928): mothers against decapentaplegic homolog 2 isoform X1 [K04500]
SMAD4 (117063892): mothers against decapentaplegic homolog 4 isoform X1 [K04501]
BMP4 (117069628): bone morphogenetic protein 4 isoform X1 [K04662]
NODAL (117082050): nodal homolog [K04666]
INHBA (117073235): inhibin beta A chain [K04667]
LEFTY1 (117074181): left-right determination factor 1 [K04668]
LEFTY2 (117075297): left-right determination factor 2 [K04668]
ACVR2A (117095028): activin receptor type-2A [K04670; EC 2.7.11.30]
BMPR2 (117094639): bone morphogenetic protein receptor type-2 isoform X1 [K04671; EC 2.7.11.30]
BMPR1A (117082366): bone morphogenetic protein receptor type-1A [K04673; EC 2.7.11.30]
ACVR1 (117094980): activin receptor type-1 [K04675; EC 2.7.11.30]
SMAD1 (117085982): mothers against decapentaplegic homolog 1 [K04676]
ID1 (117068614): DNA-binding protein inhibitor ID1 [K04680]
STAT3 (117066962): signal transducer and activator of transcription 3 isoform X1 [K04692]
LIFR (117065043): leukemia inhibitory factor receptor isoform X1 [K05058]
IL6ST (117065139): interleukin-6 receptor subunit beta isoform X1 [K05060]
IGF1R (117070145): insulin-like growth factor 1 receptor isoform X1 [K05087; EC 2.7.10.1]
FGFR2 (117065679): fibroblast growth factor receptor 2 isoform X1 [K05093; EC 2.7.10.1]
FGFR3 (117085041): fibroblast growth factor receptor 3 isoform X1 [K05094; EC 2.7.10.1]
FGFR4 (117065345): LOW QUALITY PROTEIN: fibroblast growth factor receptor 4 [K05095; EC 2.7.10.1]
LIF (117096175): leukemia inhibitory factor [K05419]
IGF1 (117089531): insulin-like growth factor I isoform X1 [K05459]
NRAS (117074634): GTPase NRas [K07828]
ONECUT1 (117070631): one cut domain, family member 1 (hepatocyte nuclear factor 6) [K08026]
PAX6 (117080314): paired box protein 6 [K08031]
ESRRB (117069295): steroid hormone receptor ERR2 isoform X1 [K08553]
TCF3 (117075320): transcription factor E2-alpha [K09063]
HAND1 (117065639): heart-and neural crest derivatives-expressed protein 1 [K09071]
NEUROG1 (117064604): neurogenin 1 [K09081]
REST (117085569): RE1-silencing transcription factor [K09222]
HOXB1 (117066481): homeobox protein HoxA/B/D1 [K09301]
HOXA1 (117073413): homeobox protein HoxA/B/D1 [K09301]
HOXD1 (117094820): homeobox protein HoxA/B/D1 [K09301]
OTX1 (117062929): homeobox protein OTX1 [K09326]
HESX1 (117083032): homeobox protein expressed in ES cells 1 [K09354]
117062304: LOW QUALITY PROTEIN: POU domain, class 5, transcription factor 1-like [K09367]
117084906: POU domain, class 5, transcription factor 1-like [K09367]
POU5F1 (117088422): POU domain, class 5, transcription factor 1 [K09367]
ISL1 (117065098): insulin gene enhancer protein ISL-1 [K09370]
ZFHX3 (117087987): zinc finger homeobox protein 3 [K09378]
117062024: homeobox protein Nanog [K10164]
NANOG (117091114): homeobox protein Nanog [K10164]
TBX3 (117089349): T-box protein 3 [K10177]
RIF1 (117095007): telomere-associated protein RIF1 [K11138]
JAK1 (117092033): tyrosine-protein kinase JAK1 isoform X1 [K11217; EC 2.7.10.2]
JAK3 (117076455): tyrosine-protein kinase JAK3 isoform X1 [K11218; EC 2.7.10.2]
KAT6A (117095475): histone acetyltransferase KAT6A isoform X1 [K11305; EC 2.3.1.48]
SETDB1 (117075079): histone-lysine N-methyltransferase SETDB1 isoform X1 [K11421; EC 2.1.1.366]
BMI1 (117082818): polycomb group RING finger protein 4 [K11459]
PCGF2 (117067120): polycomb group RING finger protein 2 [K11460]
PCGF6 (117067451): polycomb group RING finger protein 6 [K11470]
JARID2 (117086756): protein Jumonji [K11478]
PCGF1 (117062062): polycomb group RING finger protein 1 [K11487]
PCGF3 (117085009): polycomb group RING finger protein 3 [K11488]
PCGF5 (117086604): polycomb group RING finger protein 5 [K11489]
ACVR1B (117090103): activin receptor type-1B isoform X1 [K13567; EC 2.7.11.30]
ACVR1C (117094982): activin receptor type-1C [K13568; EC 2.7.11.30]
BMPR1B (117085690): bone morphogenetic protein receptor type-1B isoform X1 [K13578; EC 2.7.11.30]
ACVR2B (117083894): activin receptor type-2B isoform X1 [K13596; EC 2.7.11.30]
SMARCAD1 (117085683): SWI/SNF-related matrix-associated actin-dependent regulator of chromatin subfamily A containing DEAD/H box 1 [K14439; EC 5.6.2.-]
MEIS1 (117099753): homeobox protein Meis1 [K15613]
SMAD5 (117065831): mothers against decapentaplegic homolog 5 [K16790]
SMAD9 (117097297): mothers against decapentaplegic homolog 9 [K16791]
SOX2 (117083786): transcription factor SOX2 (SOX group B) [K16796]
ID2 (117062761): DNA-binding protein inhibitor ID2 [K17693]
ID3 (117093138): DNA-binding protein inhibitor ID3 [K17694]
ID4 (117086779): DNA-binding protein inhibitor ID4 [K17695]
KLF4 (117098871): krueppel-like factor 4 [K17846]
MYF5 (117091009): myogenic factor 5 [K18484]
ZIC3 (117078118): zinc finger protein ZIC 3 [K18487]
DLX5 (117073074): homeobox protein DLX5 [K18489]
ESX1 (117077652): homeobox protein ESX1 [K18491]
LHX5 (117089355): LIM homeobox protein 5 [K18493]
FGF2 (117085877): fibroblast growth factor 2 [K18497]
DUSP9 (117078187): LOW QUALITY PROTEIN: dual specificity protein phosphatase 9 [K18498; EC 3.1.3.16, 3.1.3.48]
SKIL (117083717): Ski-like protein [K18499]
INHBB (117095135): inhibin beta B chain [K22687]
INHBC (117089890): inhibin beta C chain [K22688]
INHBE (117089889): inhibin beta E chain [K22689]
SMAD3 (117070466): mothers against decapentaplegic homolog 3 isoform X1 [K23605]

Name of this pathway: Signaling pathways regulating pluripotency of stem cells - Trachypithecus francoisi (Francois's langur)
KEGG pathway tfn04550
Class: Cellular Processes > Cellular community - eukaryotes
